UMP biosynthesis I in Dictyota dichotoma
Subsystem of 16bestgem Dictyota dichotoma MALE, a genome-scale metabolic model of Dictyota dichotoma. It holds 6 reactions and 8 genes.

1. Carbon-dioxide:L-glutamine amido-ligase (ADP-forming,
   2 ATP + L-glutamine + hydrogencarbonate + H2O -> L-glutamate + carbamoyl phosphate + 2 ADP + phosphate + 2 H+  (cytosol)
   Genes: (D_dichotoma_M_contig1810_5361_1) or (D_dichotoma_M_contig484_14965_1) or (D_dichotoma_M_contig760_18456_1) or (D_dichotoma_M_contig2258_7562_1) or (D_dichotoma_M_contig664_17575_1)

2. Carbamoyl-phosphate:L-aspartate carbamoyltransferase
   L-aspartate + carbamoyl phosphate <-> H+ + N-carbamoyl-L-aspartate + phosphate  (cytosol)
   Genes: (D_dichotoma_M_contig1810_5361_1) or (D_dichotoma_M_contig760_18456_1) or (D_dichotoma_M_contig664_17575_1)

3. (S)-Dihydroorotate amidohydrolase
   (S)-dihydroorotate + H2O <-> H+ + N-carbamoyl-L-aspartate  (cytosol)
   Genes: (D_dichotoma_M_contig760_18456_1) or (D_dichotoma_M_contig1810_5361_1) or (D_dichotoma_M_contig2723_9416_1) or (D_dichotoma_M_contig664_17575_1)

4. dihydoorotic acid dehydrogenase (quinone8)
   an electron-transfer quinone + (S)-dihydroorotate -> an electron-transfer quinol + orotate  (cytosol)
   Genes: D_dichotoma_M_contig559_16305_1

5. Orotidine-5'-phosphate:pyrophosphate phosphoribosyltransferase
   orotidine 5'-phosphate + diphosphate <-> 5-phospho-α-D-ribose 1-diphosphate + orotate  (cytosol)
   Genes: D_dichotoma_M_contig2396_8167_1

6. Orotidine-5'-phosphate carboxy-lyase
   H+ + orotidine 5'-phosphate -> CO2 + UMP  (cytosol)
   Genes: D_dichotoma_M_contig2396_8167_1

Genes: D_dichotoma_M_contig1810_5361_1, D_dichotoma_M_contig760_18456_1, D_dichotoma_M_contig664_17575_1, D_dichotoma_M_contig484_14965_1, D_dichotoma_M_contig2258_7562_1, D_dichotoma_M_contig2723_9416_1, D_dichotoma_M_contig559_16305_1, D_dichotoma_M_contig2396_8167_1